Glycerophospholipid metabolism - Borrelia turdi
KEGG pathway btud00564
Organism: Borrelia turdi (Prokaryotes > Bacteria > Spirochaetota > Borreliella)
Derived from the reference map by orthology, which does not show that the pathway is active here.
Only part of this genome's gene assignments is listed here.
Class: Metabolism > Lipid metabolism

Reactions
- Phosphatidate => CDP-diacylglycerol. CTP + Phosphatidate <=> Diphosphate + CDP-diacylglycerol (R01799, EC 2.7.7.41). Catalysed by phosphatidate cytidylyltransferase: QIA31_01110.
- CDP-diacylglycerol => Phosphatidylglycerophosphate. CDP-diacylglycerol + sn-Glycerol 3-phosphate <=> CMP + Phosphatidylglycerophosphate (R01801, EC 2.7.8.5). Catalysed by CDP-diacylglycerol---glycerol-3-phosphate 3-phosphatidyltransferase: pgsA (QIA31_04150).
- CDP-diacylglycerol => Phosphatidylcholine. CDP-diacylglycerol + Choline <=> CMP + Phosphatidylcholine (R05794, EC 2.7.8.24). Catalysed by phosphatidylcholine synthase: pcsA (QIA31_01755).
